Cell wall organisation > sporopollenin > exine wall formation > exine patterning factor (NEF1)
Zea mays, MapMan bin assignment (MapMan store resource 537)

Identifier: 21.8.3.2
Parent bin: Cell wall organisation > sporopollenin > exine wall formation

Genes assigned to this bin (1):
- LOC103648029 (no exine formation 1)
